Organism: Medicago truncatula
Source: MapMan bin assignment (PLAZA 5.0)

Genes assigned to this bin (1):
- Medtr3g008540

MapMan bin: Coenzyme metabolism > molybdenum cofactor biosynthesis > molybdopterin biosynthesis > molybdopterin synthase complex > sulfur carrier component CNX7
Identifier: 7.1.2.2.2
Parent bin: Coenzyme metabolism > molybdenum cofactor biosynthesis > molybdopterin biosynthesis > molybdopterin synthase complex
